# Phenylalanine, tyrosine and tryptophan biosynthesis - Dickeya fangzhongdai DSM 101947
KEGG pathway dfn00400
Organism: Dickeya fangzhongdai DSM 101947 (Prokaryotes > Bacteria > Enterobacteria > Dickeya)
Derived from the reference map by orthology, which does not show that the pathway is active here.
Class: Metabolism > Amino acid metabolism

Shikimate pathway, phosphoenolpyruvate + erythrose-4P => chorismate (module M00022, complete in this genome)
1. Phosphoenolpyruvate + D-Erythrose 4-phosphate => 2-Dehydro-3-deoxy-D-arabino-heptonate 7-phosphate. Phosphoenolpyruvate + D-Erythrose 4-phosphate + H2O <=> 2-Dehydro-3-deoxy-D-arabino-heptonate 7-phosphate + Orthophosphate (R01826, EC 2.5.1.54). Catalysed by 3-deoxy-7-phosphoheptulonate synthase: CVE23_06985, CVE23_13555, CVE23_16990.
2. 2-Dehydro-3-deoxy-D-arabino-heptonate 7-phosphate => 3-Dehydroquinate. 2-Dehydro-3-deoxy-D-arabino-heptonate 7-phosphate <=> 3-Dehydroquinate + Orthophosphate (R03083, EC 4.2.3.4). Catalysed by 3-dehydroquinate synthase: CVE23_20520.
3. 3-Dehydroquinate <=> 3-Dehydroshikimate. 3-Dehydroquinate <=> 3-Dehydroshikimate + H2O (R03084, EC 4.2.1.10). Catalysed by 3-dehydroquinate dehydratase II: aroQ (CVE23_01450).
4. 3-Dehydroshikimate <=> Shikimate. Shikimate + NADP+ <=> 3-Dehydroshikimate + NADPH + H+ (R02413, EC 1.1.1.25). Catalysed by shikimate dehydrogenase: CVE23_01765, CVE23_20070.
5. Shikimate => Shikimate 3-phosphate. ATP + Shikimate <=> ADP + Shikimate 3-phosphate (R02412, EC 2.7.1.71). Catalysed by shikimate kinase: CVE23_05735, CVE23_20525.
6. Shikimate 3-phosphate <=> 5-O-(1-Carboxyvinyl)-3-phosphoshikimate. Phosphoenolpyruvate + Shikimate 3-phosphate <=> Orthophosphate + 5-O-(1-Carboxyvinyl)-3-phosphoshikimate (R03460, EC 2.5.1.19). Catalysed by 3-phosphoshikimate 1-carboxyvinyltransferase: aroA (CVE23_10070).
7. 5-O-(1-Carboxyvinyl)-3-phosphoshikimate => Chorismate. 5-O-(1-Carboxyvinyl)-3-phosphoshikimate <=> Chorismate + Orthophosphate (R01714, EC 4.2.3.5). Catalysed by chorismate synthase: CVE23_14985.

Tryptophan biosynthesis, chorismate => tryptophan (module M00023, complete in this genome)
1. Chorismate => Anthranilate. Chorismate + Ammonia <=> Anthranilate + Pyruvate + H2O (R00985, EC 4.1.3.27). Catalysed by anthranilate synthase component I: CVE23_11030; anthranilate synthase component II: CVE23_11025. Alternatively: Chorismate + L-Glutamine <=> Anthranilate + Pyruvate + L-Glutamate (R00986, EC 4.1.3.27). Catalysed by anthranilate synthase component I: CVE23_11030; anthranilate synthase component II: CVE23_11025.
2. Anthranilate <=> N-(5-Phospho-D-ribosyl)anthranilate. N-(5-Phospho-D-ribosyl)anthranilate + Diphosphate <=> Anthranilate + 5-Phospho-alpha-D-ribose 1-diphosphate (R01073, EC 2.4.2.18). Catalysed by anthranilate phosphoribosyltransferase: trpD (CVE23_11020).
3. N-(5-Phospho-D-ribosyl)anthranilate <=> 1-(2-Carboxyphenylamino)-1-deoxy-D-ribulose 5-phosphate (R03509, EC 5.3.1.24). Catalysed by indole-3-glycerol phosphate synthase / phosphoribosylanthranilate isomerase: CVE23_11015.
4. 1-(2-Carboxyphenylamino)-1-deoxy-D-ribulose 5-phosphate <=> Indoleglycerol phosphate. 1-(2-Carboxyphenylamino)-1-deoxy-D-ribulose 5-phosphate <=> Indoleglycerol phosphate + CO2 + H2O (R03508, EC 4.1.1.48). Catalysed by indole-3-glycerol phosphate synthase / phosphoribosylanthranilate isomerase: CVE23_11015.
5. Indoleglycerol phosphate <=> L-Tryptophan. L-Serine + Indoleglycerol phosphate <=> L-Tryptophan + D-Glyceraldehyde 3-phosphate + H2O (R02722, EC 4.2.1.20). Catalysed by tryptophan synthase alpha chain: CVE23_11005; tryptophan synthase beta chain: trpB (CVE23_11010).

Phenylalanine biosynthesis, chorismate => phenylpyruvate => phenylalanine (module M00024, complete in this genome)
1. Chorismate <=> Prephenate (R01715, EC 5.4.99.5). Catalysed by chorismate mutase: CVE23_02390; chorismate mutase / prephenate dehydratase: pheA (CVE23_16980); chorismate mutase / prephenate dehydrogenase: tyrA (CVE23_16985).
2. Prephenate => Phenylpyruvate. Prephenate <=> Phenylpyruvate + H2O + CO2 (R01373, EC 4.2.1.51, 4.2.1.91). Catalysed by cyclohexadienyl dehydratase: CVE23_18260; chorismate mutase / prephenate dehydratase: pheA.
3. Phenylpyruvate <=> L-Phenylalanine. L-Phenylalanine + 2-Oxoglutarate <=> Phenylpyruvate + L-Glutamate (R00694, EC 2.6.1.1, 2.6.1.57, 2.6.1.9). Catalysed by aspartate aminotransferase: CVE23_08015; aspartate aminotransferase: CVE23_13655; histidinol-phosphate aminotransferase: CVE23_10125; aromatic-amino-acid transaminase: CVE23_18280.

Tyrosine biosynthesis, chorismate => HPP => tyrosine (module M00025, complete in this genome)
1. Chorismate <=> Prephenate. Reaction R01715 (CVE23_02390, pheA, tyrA), as in step 1 of module M00024.
2. Prephenate <=> 3-(4-Hydroxyphenyl)pyruvate. Prephenate + NAD+ <=> 3-(4-Hydroxyphenyl)pyruvate + CO2 + NADH + H+ (R01728, EC 1.3.1.12). Catalysed by chorismate mutase / prephenate dehydrogenase: tyrA.
3. 3-(4-Hydroxyphenyl)pyruvate <=> L-Tyrosine. L-Tyrosine + 2-Oxoglutarate <=> 3-(4-Hydroxyphenyl)pyruvate + L-Glutamate (R00734, EC 2.6.1.1, 2.6.1.57, 2.6.1.9). Catalysed by aspartate aminotransferase: CVE23_08015; aspartate aminotransferase: CVE23_13655; histidinol-phosphate aminotransferase: CVE23_10125; aromatic-amino-acid transaminase: CVE23_18280.

Further reactions
* Prephenate => L-Arogenate. Oxaloacetate + L-Arogenate <=> L-Aspartate + Prephenate (R01731, EC 2.6.1.57). Catalysed by aromatic-amino-acid transaminase: CVE23_18280.
* L-Arogenate => L-Phenylalanine. L-Arogenate <=> L-Phenylalanine + H2O + CO2 (R00691, EC 4.2.1.51, 4.2.1.91). Catalysed by cyclohexadienyl dehydratase: CVE23_18260; chorismate mutase / prephenate dehydratase: pheA.
* Indoleglycerol phosphate <=> Indole. Indoleglycerol phosphate <=> Indole + D-Glyceraldehyde 3-phosphate (R02340, EC 4.2.1.20). Catalysed by tryptophan synthase alpha chain: CVE23_11005; tryptophan synthase beta chain: trpB.
* Indole => L-Tryptophan. L-Serine + Indole <=> L-Tryptophan + H2O (R00674, EC 4.2.1.20). Catalysed by tryptophan synthase alpha chain: CVE23_11005; tryptophan synthase beta chain: trpB.

Compounds on the reference map, across all species
Phosphoenolpyruvate; L-Tryptophan; L-Phenylalanine; L-Tyrosine; Anthranilate; 5-Phospho-alpha-D-ribose 1-diphosphate; Phenylpyruvate; 3,4-Dihydroxybenzoate; Chorismate; Prephenate; D-Erythrose 4-phosphate; Quinate; D-Fructose 1,6-bisphosphate; L-Aspartate 4-semialdehyde; Indole; Shikimate; 3-Hydroxybenzoate; L-Arogenate; 3-Dehydroquinate; D-Fructose 1-phosphate; 3-(4-Hydroxyphenyl)pyruvate; 5-O-(1-Carboxyvinyl)-3-phosphoshikimate; 1-(2-Carboxyphenylamino)-1-deoxy-D-ribulose 5-phosphate; 3-Dehydroshikimate; Shikimate 3-phosphate; Indoleglycerol phosphate; N-(5-Phospho-D-ribosyl)anthranilate; 2-Dehydro-3-deoxy-D-arabino-heptonate 7-phosphate; 6-Deoxy-5-ketofructose 1-phosphate; 2-Amino-3,7-dideoxy-D-threo-hept-6-ulosonic acid; L-Homophenylalanine; 2-Oxo-4-phenylbutyric acid; 2-Benzylmalic acid; 3-Benzylmalic acid; (4R,5R)-4,5-Dihydroxycyclohexa-1(6),2-diene-1-carboxylate

Modules complete in this genome
* Shikimate pathway, phosphoenolpyruvate + erythrose-4P => chorismate (M00022)
* Tryptophan biosynthesis, chorismate => tryptophan (M00023)
* Phenylalanine biosynthesis, chorismate => phenylpyruvate => phenylalanine (M00024)
* Tyrosine biosynthesis, chorismate => HPP => tyrosine (M00025)

Related pathways
* Glycolysis / Gluconeogenesis; Pentose phosphate pathway; Ubiquinone and other terpenoid-quinone biosynthesis; Tyrosine metabolism; Phenylalanine metabolism; Benzoate degradation; Tryptophan metabolism; Carbon fixation by Calvin cycle; Folate biosynthesis; Biosynthesis of siderophore group nonribosomal peptides
